A KEGG organism pathway
Organism: Chryseobacterium nepalense (Prokaryotes > Bacteria > Bacteroidota > Chryseobacterium)
Projected from a reference pathway through KEGG orthologs, so not all of it need apply to this organism.

Reactions
* 1-Acyl-sn-glycerol 3-phosphate => Phosphatidate. Phosphatidate + CoA <=> 1-Acyl-sn-glycerol 3-phosphate + Acyl-CoA (R02241, EC 2.3.1.51). Catalysed by 1-acyl-sn-glycerol-3-phosphate acyltransferase: M0D58_14060.
* 1,2-Diacyl-sn-glycerol => Phosphatidate. ATP + 1,2-Diacyl-sn-glycerol <=> ADP + Phosphatidate (R02240, EC 2.7.1.107). Catalysed by diacylglycerol kinase (ATP): M0D58_04875.
* Digalactosyl-diacylglycerol => 1,2-Diacyl-3-beta-D-galactosyl-sn-glycerol. Digalactosyl-diacylglycerol + H2O <=> 1,2-Diacyl-3-beta-D-galactosyl-sn-glycerol + D-Galactose (R04470, EC 3.2.1.22). Catalysed by alpha-galactosidase: M0D58_01365.
* Glycerol <=> D-Glyceraldehyde. Glycerol + NADP+ <=> D-Glyceraldehyde + NADPH + H+ (R01041, EC 1.1.1.2). Catalysed by alcohol dehydrogenase (NADP+): M0D58_08610.

The pathway described above: Glycerolipid metabolism - Chryseobacterium nepalense
KEGG pathway cnp00561
Class: Metabolism > Lipid metabolism
